Transcriptional Regulation by TP53

Organism: Mus musculus
Source: Reactome R-MMU-3700989

Inferred computationally, by protein orthology, from the curated human pathway; names of forms and residue numbers follow that pathway's proteins.

Evidence (PubMed): 26122615, 19410540

Part of: Generic Transcription Pathway
Sub-pathways:
- Regulation of TP53 Activity
- TP53 Regulates Transcription of Cell Cycle Genes
- TP53 Regulates Transcription of DNA Repair Genes
- TP53 Regulates Metabolic Genes
- TP53 Regulates Transcription of Cell Death Genes

Genes (sub-pathways included) (299): Akt1, Akt2, Akt3, Atm, Atr, Atrip, Aurka, Aurkb, Banp, Bard1, Bax, Blm, Bnip3l, Brca1, Brd1, Brd7, Brip1, Brpf1, Brpf3, Btg2, COX1, COX2, COX3, Casp2, Ccna1, Ccna2, Ccnb1, Ccne1, Ccne2, Ccng1, Ccnh, Ccnk, Ccnt1, Ccnt2, Cdc25c, Cdk1, Cdk12, Cdk13, Cdk2, Cdk5, Cdk5r1, Cdk7, Cdk9, Cdkn1a, Cdkn1b, Chd3, Chd4, Chek1, Chek2, Chm, Cnot1, Cnot10, Cnot11, Cnot12, Cnot2, Cnot3, Cnot4, Cnot6, Cnot6l, Cnot7, Cnot8, Cnot9, Cox4i1, Cox4i2, Cox5a, Cox5b, Cox6a1, Cox6a2, Cox6b1, Cox6b2, Cox6c, Cox7a1, Cox7a2, Cox7a2l, Cox7b, Cox7c, Cox8a, Cox8c, Coxfa4, Cpap, Cradd, Csnk2a1, Csnk2a2, Csnk2b, Ctdp1, Cycs, Daxx, Ddit4, Dna2, Dyrk2, E2f7, E2f8, Ehmt1, Ehmt2, Ell, Eloa, Elob, Eloc, Ep300, Ercc2, Ercc3, Exo1, G6pdx, Gadd45a, Gatad2a, Gatad2b, Gls, Gls2, Gpi1, Gpx2, Gsr, Gtf2f1, Gtf2f2, Gtf2h1, Gtf2h2, Gtf2h3, Gtf2h4, Gtf2h5, Hdac1, Hdac2, Higd1c, Hipk1, Hipk2, Hus1, Igfbp3, Ing2, Ing5, Jmy, Kat5, Kat6a, Kmt5a, L3mbtl1, Lamtor1, Lamtor2, Lamtor3, Lamtor4, Lamtor5, Map2k6, Mapk11, Mapk14, Mapkap1, Mapkapk5, Mbd3, Mdm2, Mdm4, Meaf6, Mlst8, Mnat1, Mre11a, Mta2, Mtor, Nbn, Nelfa, Nelfb, Nelfcd, Nelfe, Noc2l, Npm1, Nuak1, Pcna, Pdpk1, Phf20, Pidd1, Pin1, Pip4k2a, Pip4k2b, Pip4k2c, Pip4p1, Plk2, Plk3, Pml, Polr2a, Polr2b, Polr2c, Polr2d, Polr2e, Polr2f, Polr2g, Polr2h, Polr2i, Polr2j, Polr2k, Polr2l, Pou4f1, Pou4f2, Ppp1r13b, Ppp1r13l, Ppp2ca, Ppp2cb, Ppp2r1a, Ppp2r1b, Ppp2r5c, Prdx1, Prdx2, Prdx5, Prelid1, Prelid3a, Prkaa1, Prkaa2, Prkab1, Prkab2, Prkag1, Prkag2, Prkag3, Prmt5, Prr5, Rabggta, Rabggtb, Rad1, Rad17, Rad50, Rad9a, Rad9b, Rbbp4, Rbbp7, Rbbp8, Rfc2, Rfc3, Rfc4, Rfc5, Rffl, Rheb, Rhno1, Rictor, Rmi1, Rmi2, Rnf34, Rpa1, Rpa2, Rpa3, Rps27a, Rptor, Rraga, Rragb, Rragc, Rragd, Sesn1, Sesn2, Sesn3, Sfn, Sgk1, Slc38a9, Smyd2, Ssrp1, Steap3, Stk11, Supt16, Supt4a, Supt5, Taf1, Taf10, Taf11, Taf12, Taf13, Taf15, Taf2, Taf3, Taf4, Taf4b, Taf5, Taf6, Taf7, Taf7l, Taf8, Taf9, Taf9b, Tbp, Tcea1, Tigar, Tmem219, Top3a, Topbp1, Tpx2, Triap1, Trp53, Trp53bp2, Trp53inp1, Trp53rkb, Trp63, Trp73, Tsc1, Tsc2, Ttc5, Txn1, Txnrd1, Uba52, Ubb, Ubc, Usp2, Usp7, Wrn, Ywhab, Ywhae, Ywhag, Ywhah, Ywhaq, Ywhaz, Zfp385a, Zfp420